Organism: Vanilla planifolia
Source: MapMan bin assignment (PLAZA 5.0)

Genes assigned to this bin (1):
- HPP92_004868

MapMan bin: DNA damage response > DNA damage sensing and signalling > DNA double-strand break response kinase (ATM)
Identifier: 14.1.1
Parent bin: DNA damage response > DNA damage sensing and signalling
